Pyruvate fermentation to lactate in Dichanthelium oligosanthes

Class: Fermentation. Proteins placed by automatic annotation (unreviewed entries).

Sub-pathway: (S)-lactate from pyruvate
Step 1 of 1: L-lactate dehydrogenase (EC 1.1.1.27). Genes: BAE44_0021629 (A0A1E5UWN4), BAE44_0013558 (A0A1E5VK20)
  (S)-lactate + NAD(+) = pyruvate + NADH + H(+) [RHEA:23444]
